Glycolysis in Flavobacterium silvisoli

Class: Carbohydrate degradation. Proteins placed by automatic annotation (unreviewed entries).

Sub-pathway: D-glyceraldehyde 3-phosphate and glycerone phosphate from D-glucose
Step 2 of 4: glucose-6-phosphate isomerase (EC 5.3.1.9). Genes: pgi (EZL74_00820, A0A4Q9Z3Q8)
  alpha-D-glucose 6-phosphate = beta-D-fructose 6-phosphate [RHEA:11816]
Step 3 of 4: 6-phosphofructokinase (EC 2.7.1.11). Genes: pfkA (EZL74_12310, A0A4Q9YP14)
  beta-D-fructose 6-phosphate + ATP = beta-D-fructose 1,6-bisphosphate + ADP + H(+) [RHEA:16109]
Step 4 of 4: fructose-bisphosphate aldolase (EC 4.1.2.13). Genes: fbaA (EZL74_02605, A0A4Q9Z590)
  beta-D-fructose 1,6-bisphosphate = D-glyceraldehyde 3-phosphate + dihydroxyacetone phosphate [RHEA:14729]

Sub-pathway: D-glyceraldehyde 3-phosphate from glycerone phosphate
Step 1 of 1: triose-phosphate isomerase (EC 5.3.1.1). Genes: tpiA (EZL74_06205, A0A4Q9Z1L3)
  D-glyceraldehyde 3-phosphate = dihydroxyacetone phosphate [RHEA:18585]

Sub-pathway: pyruvate from D-glyceraldehyde 3-phosphate
Step 2 of 5: phosphoglycerate kinase (EC 2.7.2.3). Genes: pgk (EZL74_01395, A0A4Q9Z8U9)
  (2R)-3-phosphoglycerate + ATP = (2R)-3-phospho-glyceroyl phosphate + ADP [RHEA:14801]
Step 3 of 5: phosphoglycerate mutase (2,3-diphosphoglycerate-dependent) (EC 5.4.2.11); phosphoglycerate mutase (2,3-diphosphoglycerate-independent) (EC 5.4.2.12). Genes: gpmI (EZL74_06560, A0A4Q9YZV9)
  (2R)-2-phosphoglycerate = (2R)-3-phosphoglycerate [RHEA:15901]
Step 4 of 5: phosphopyruvate hydratase (EC 4.2.1.11). Genes: eno (EZL74_08950, A0A4Q9YVL4)
  (2R)-2-phosphoglycerate = phosphoenolpyruvate + H2O [RHEA:10164]
Step 5 of 5: pyruvate kinase (EC 2.7.1.40). Genes: pyk (EZL74_00850, A0A4V2L5M0)
  pyruvate + ATP = phosphoenolpyruvate + ADP + H(+) [RHEA:18157]
